EMBL GEMs Streptococcus suis BM407: Glycine and Serine Metabolism
Organism: Streptococcus suis BM407
9 reactions and 9 genes.
The model file names no subsystems; reactions are grouped by the subsystem or pathway that their identifiers have in BiGG, VMH, KEGG or MetaCyc, so a group may be only a fragment of its pathway.

- Nicotinamide adenine dinucleotide phosphate + D-Serine <=> 2-Aminomalonate semialdehyde + H+ + Nicotinamide adenine dinucleotide phosphate - reduced in the cytosol. D-serine dehydrogenase, encoded by YP_003028778.1.
- Nicotinamide adenine dinucleotide phosphate + L-Serine <=> 2-Aminomalonate semialdehyde + H+ + Nicotinamide adenine dinucleotide phosphate - reduced in the cytosol. L-serine dehydrogenase (EC 1.1.1.276), encoded by YP_003028778.1.
- ATP + (R)-Glycerate => D-Glycerate 2-phosphate + ADP + H+ in the cytosol. Glycerate kinase (EC 2.7.1.31), encoded by YP_003029103.1.
- 3-Phospho-D-glycerate + Nicotinamide adenine dinucleotide => 3-Phosphohydroxypyruvate + H+ + Nicotinamide adenine dinucleotide - reduced in the cytosol. Phosphoglycerate dehydrogenase (EC 1.1.1.95), encoded by YP_003028927.1.
- 3-Phosphohydroxypyruvate + L-Glutamate => 2-Oxoglutarate + O-Phospho-L-serine in the cytosol. Phosphoserine transaminase (EC 2.6.1.52), encoded by YP_003028929.1.
- H2O + O-Phospho-L-serine => Phosphate + L-Serine in the cytosol. Phosphoserine phosphatase (L-serine) (EC 3.1.3.3), encoded by YP_003028038.1 or YP_003029106.1.
- L-Serine + 5,6,7,8-Tetrahydrofolate <=> Glycine + H2O + 5,10-Methylenetetrahydrofolate in the cytosol. Glycine hydroxymethyltransferase, reversible (EC 2.1.2.1), encoded by YP_003028781.1.
- L-Serine => Ammonium + Pyruvate in the cytosol. L-serine deaminase (EC 4.3.1.19), encoded by YP_003029699.1 and YP_003029700.1.
- Nicotinamide adenine dinucleotide + L-Threonine => L-2-Amino-3-oxobutanoate + H+ + Nicotinamide adenine dinucleotide - reduced in the cytosol. L-threonine dehydrogenase (EC 1.1.1.103), no gene assigned.

Genes: YP_003028778.1, YP_003028781.1, YP_003029103.1, YP_003028927.1, YP_003028929.1, YP_003028038.1, YP_003029106.1, YP_003029699.1, YP_003029700.1